Pathway: Citrate cycle (TCA cycle) - Castellaniella defragrans
KEGG pathway cdn00020
Organism: Castellaniella defragrans (Prokaryotes > Bacteria > Betaproteobacteria > Castellaniella)
Projected from a reference pathway through KEGG orthologs, so not all of it need apply to this organism.
Class: Metabolism > Carbohydrate metabolism

## Citrate cycle (TCA cycle, Krebs cycle) (module M00009, complete in this genome)
1) Acetyl-CoA + Oxaloacetate <=> Citrate. Citrate + CoA <=> Acetyl-CoA + H2O + Oxaloacetate (R00351, EC 2.3.3.1, 2.3.3.5). Catalysed by citrate synthase: BN940_13111; 2-methylcitrate synthase: BN940_13156.
2) Citrate <=> Isocitrate. Citrate <=> cis-Aconitate + H2O (R01325, EC 4.2.1.3). Catalysed by aconitate hydratase 2 / 2-methylisocitrate dehydratase: BN940_13176; aconitate hydratase A / 2-methylisocitrate dehydratase: BN940_02626. Then: Isocitrate <=> cis-Aconitate + H2O (R01900, EC 4.2.1.3). Catalysed by aconitate hydratase 2 / 2-methylisocitrate dehydratase: BN940_13176; aconitate hydratase A / 2-methylisocitrate dehydratase: BN940_02626. Alternatively: Citrate <=> Isocitrate (R01324, EC 4.2.1.3). Catalysed by aconitate hydratase 2 / 2-methylisocitrate dehydratase: BN940_13176; aconitate hydratase A / 2-methylisocitrate dehydratase: BN940_02626.
3) Isocitrate => 2-Oxoglutarate. Isocitrate + NADP+ <=> Oxalosuccinate + NADPH + H+ (R01899, EC 1.1.1.42). Catalysed by isocitrate dehydrogenase: BN940_06821. Then: Oxalosuccinate <=> 2-Oxoglutarate + CO2 (R00268, EC 1.1.1.42). Catalysed by isocitrate dehydrogenase: BN940_06821. Alternatively: Isocitrate + NADP+ <=> 2-Oxoglutarate + CO2 + NADPH + H+ (R00267, EC 1.1.1.42). Catalysed by isocitrate dehydrogenase: BN940_06821.
4) 2-Oxoglutarate + Enzyme N6-(lipoyl)lysine => [Dihydrolipoyllysine-residue succinyltransferase] S-succinyldihydrolipoyllysine. 2-Oxoglutarate + Thiamin diphosphate <=> 3-Carboxy-1-hydroxypropyl-ThPP + CO2 (R00621, EC 1.2.4.2). Catalysed by 2-oxoglutarate dehydrogenase E1 component: BN940_13101. Then: 3-Carboxy-1-hydroxypropyl-ThPP + Enzyme N6-(lipoyl)lysine <=> [Dihydrolipoyllysine-residue succinyltransferase] S-succinyldihydrolipoyllysine + Thiamin diphosphate (R03316, EC 1.2.4.2). Catalysed by 2-oxoglutarate dehydrogenase E1 component: BN940_13101. Alternatively: 2-Oxoglutarate + Enzyme N6-(lipoyl)lysine <=> [Dihydrolipoyllysine-residue succinyltransferase] S-succinyldihydrolipoyllysine + CO2 (R01700, EC 1.2.4.2). Catalysed by 2-oxoglutarate dehydrogenase E1 component: BN940_13101.
5) [Dihydrolipoyllysine-residue succinyltransferase] S-succinyldihydrolipoyllysine <=> Succinyl-CoA + Enzyme N6-(dihydrolipoyl)lysine. Succinyl-CoA + Enzyme N6-(dihydrolipoyl)lysine <=> CoA + [Dihydrolipoyllysine-residue succinyltransferase] S-succinyldihydrolipoyllysine (R02570, EC 2.3.1.61). Catalysed by 2-oxoglutarate dehydrogenase E2 component (dihydrolipoamide succinyltransferase): BN940_13096.
6) Enzyme N6-(dihydrolipoyl)lysine <=> Enzyme N6-(lipoyl)lysine. Enzyme N6-(dihydrolipoyl)lysine + NAD+ <=> Enzyme N6-(lipoyl)lysine + NADH + H+ (R07618, EC 1.8.1.4). Catalysed by dihydrolipoyl dehydrogenase: BN940_06751, BN940_09801, BN940_09846, BN940_11031, BN940_13091.
7) Succinyl-CoA <=> Succinate. ATP + Succinate + CoA <=> ADP + Orthophosphate + Succinyl-CoA (R00405, EC 6.2.1.5). Catalysed by succinyl-CoA synthetase alpha subunit: BN940_09516; succinyl-CoA synthetase beta subunit: BN940_09511. Alternatively: Succinyl-CoA + Acetate <=> Acetyl-CoA + Succinate (R10343, EC 2.8.3.18). Catalysed by succinyl-CoA:acetate CoA-transferase: BN940_17006.
8) Succinate <=> Fumarate. Quinone + Succinate <=> Hydroquinone + Fumarate (R02164, EC 1.3.5.1). Catalysed by succinate dehydrogenase flavoprotein subunit: BN940_13126; succinate dehydrogenase iron-sulfur subunit: BN940_13121; succinate dehydrogenase cytochrome b subunit: BN940_13136; succinate dehydrogenase membrane anchor subunit: BN940_13131.
9) Fumarate <=> (S)-Malate. (S)-Malate <=> Fumarate + H2O (R01082, EC 4.2.1.2). Catalysed by fumarate hydratase, class II: BN940_10326.
10) (S)-Malate <=> Oxaloacetate. (S)-Malate + NAD+ <=> Oxaloacetate + NADH + H+ (R00342, EC 1.1.1.37). Catalysed by malate dehydrogenase: BN940_13146.

## Pyruvate oxidation, pyruvate => acetyl-CoA (module M00307, complete in this genome)
1) Pyruvate + Thiamin diphosphate => 2-(alpha-Hydroxyethyl)thiamine diphosphate. Pyruvate + Thiamin diphosphate <=> 2-(alpha-Hydroxyethyl)thiamine diphosphate + CO2 (R00014, EC 1.2.4.1). Catalysed by pyruvate dehydrogenase E1 component: BN940_09831.
2) 2-(alpha-Hydroxyethyl)thiamine diphosphate + Enzyme N6-(lipoyl)lysine <=> [Dihydrolipoyllysine-residue acetyltransferase] S-acetyldihydrolipoyllysine + Thiamin diphosphate (R03270, EC 1.2.4.1). Catalysed by pyruvate dehydrogenase E1 component: BN940_09831.
3) [Dihydrolipoyllysine-residue acetyltransferase] S-acetyldihydrolipoyllysine <=> Acetyl-CoA + Enzyme N6-(dihydrolipoyl)lysine. Acetyl-CoA + Enzyme N6-(dihydrolipoyl)lysine <=> CoA + [Dihydrolipoyllysine-residue acetyltransferase] S-acetyldihydrolipoyllysine (R02569, EC 2.3.1.12). Catalysed by pyruvate dehydrogenase E2 component (dihydrolipoyllysine-residue acetyltransferase): BN940_06746, BN940_09176, BN940_09841.
  Alternative to steps 1-3: Pyruvate => Acetyl-CoA. Pyruvate + CoA + NAD+ <=> Acetyl-CoA + CO2 + NADH + H+ (R00209, EC 1.2.1.104). Catalysed by pyruvate dehydrogenase E1 component: BN940_09831; dihydrolipoyl dehydrogenase: BN940_06751, BN940_09801, BN940_09846, BN940_11031, BN940_13091; pyruvate dehydrogenase E2 component (dihydrolipoyllysine-residue acetyltransferase): BN940_06746, BN940_09176, BN940_09841.
4) Enzyme N6-(dihydrolipoyl)lysine <=> Enzyme N6-(lipoyl)lysine. Reaction R07618 (BN940_06751, BN940_09801, BN940_09846, BN940_11031, BN940_13091), as in step 6 of module M00009.

## Modules complete in this genome
  Citrate cycle, first carbon oxidation, oxaloacetate => 2-oxoglutarate (M00010)
  Citrate cycle, second carbon oxidation, 2-oxoglutarate => oxaloacetate (M00011)
  Citrate cycle (TCA cycle, Krebs cycle) (M00009)
  Pyruvate oxidation, pyruvate => acetyl-CoA (M00307)
  Methylcitrate cycle (M00982)
